L-valine degradation in Shimia aestuarii

Class: Amino-acid degradation. Proteins placed by automatic annotation (unreviewed entries).

Member: 3-hydroxyisobutyrate dehydrogenase (EC 1.1.1.31). Genes: SAMN04488042_105223 (A0A1I4PG55)
  3-hydroxy-2-methylpropanoate + NAD(+) = 2-methyl-3-oxopropanoate + NADH + H(+) [RHEA:17681]
